One subsystem of 2666183.42 (emmamglass/ProbioticsAndWomensHealth), a genome-scale metabolic model of Pseudomonas juntendi: 15 reactions and 11 genes.
The model file names no subsystems; reactions are grouped by the subsystem or pathway that their identifiers have in BiGG, VMH, KEGG or MetaCyc, so a group may be only a fragment of its pathway.
Gene identifiers with a prefix, such as psv:PVLB_23195, appear to be sequence matches in KEGG and can belong to other species.

1. NAD-dependent threonine 4-phosphate dehydrogenase, EC 1.1.1.262
   4-(Phosphonooxy)-threonine + NAD <=> 2-Amino-3-oxo-4-phosphonooxybutyrate + NADH + H+  (cytosol)
   Genes: psv:PVLB_23195 or rhj:HZY79_12550

2. rxn05116
   H+ + 2-Amino-3-oxo-4-phosphonooxybutyrate => CO2 + 3-Amino-2-oxopropyl phosphate  (cytosol)
   Genes: psv:PVLB_23195 or rhj:HZY79_12550

3. pyridoxine 5'-phosphate synthase, EC 2.6.99.2
   3-Amino-2-oxopropyl phosphate + 1-deoxy-D-xylulose5-phosphate => Pyridoxine phosphate + 2 H2O + Phosphate + H+  (cytosol)
   Genes: ctt:CtCNB1_0984 or pput:L483_26260

4. 1.4.3.5 (Plastidal)
   O2 + Pyridoxine phosphate => Pyridoxal phosphate + H2O2  (cytosol)
   Genes: pput:L483_25790

5. Rxnbwi-11.D, EC 2.7.1.35
   ATP + Pyridoxal <=> ADP + Pyridoxal phosphate + H+  (cytosol)
   Genes: pput:L483_31925

6. 2.7.1.35 (Plastidal), EC 2.7.1.-
   ATP + Pyridoxol <=> ADP + H+ + Pyridoxine phosphate  (cytosol)
   Genes: pput:L483_31925

7. Pyridoxine:oxygen oxidoreductase (deaminating), EC 1.1.3.12, 1.4.3.5
   Pyridoxol + O2 => Pyridoxal + H2O2  (cytosol)
   Genes: pput:L483_25790

8. PYRIDOXINE-4-DEHYDROGENASE-RXN, EC 1.1.1.65
   NADP + Pyridoxol <=> NADPH + H+ + Pyridoxal  (cytosol)
   Genes: sro:Sros_4507

9. Pyridoxamine:oxygen oxidoreductase (deaminating), EC 1.4.3.5
   PM + H2O + O2 => NH3 + H2O2 + Pyridoxal  (cytosol)
   Genes: pput:L483_25790

10. O-Phospho-4-hydroxy-L-threonine phospho-lyase (adding water), EC 4.2.3.1
   H2O + 4-(Phosphonooxy)-threonine => 4-Hydroxy-L-threonine + Phosphate  (cytosol)
   Genes: ppu:PP_1471

11. O-Phospho-4-hydroxy-L-threonine:2-oxoglutarate aminotransferase, EC 2.6.1.52
   4-(Phosphonooxy)-threonine + 2-Oxoglutarate <=> L-Glutamate + 2-Oxo-3-hydroxy-4-phosphobutanoate  (cytosol)
   Genes: ppu:PP_1768

12. 4-phospho-D-erythronate:NAD+ 2-oxidoreductase, EC 1.1.1.290
   4-Phosphoerythronate + NAD <=> 2-Oxo-3-hydroxy-4-phosphobutanoate + NADH + H+  (cytosol)
   Genes: ppuh:B479_08205

13. 2.7.1.35 (Plastidal)
   ATP + PM <=> ADP + H+ + Pyridoxamine phosphate  (cytosol)
   Genes: pput:L483_31925

14. 1.4.3.5 (Plastidal)
   Pyridoxamine phosphate + H2O + O2 => NH3 + Pyridoxal phosphate + H2O2  (cytosol)
   Genes: pput:L483_25790

15. D-erythrose 4-phosphate:NAD+ oxidoreductase, EC 1.2.1.72
   H2O + NAD + D-Erythrose4-phosphate <=> 4-Phosphoerythronate + NADH + 2 H+  (cytosol)
   Genes: ppg:PputGB1_5013

Subsystem: Vitamin B6 metabolism